L-lysine degradation via saccharopine pathway in Thelazia callipaeda

Class: Amino-acid degradation. Proteins placed by automatic annotation (unreviewed entries).

Other members. Genes: TCLT_LOCUS5173 (A0A0N5CXP8)
